Porphyrin and chlorophyll metabolism in gamma proteobacterium HdN1
Subsystem of Path2Models BMID000000141750, a genome-scale metabolic model of gamma proteobacterium HdN1. It holds 51 reactions and 55 genes.
The model assigns no subsystems; reactions are grouped by the KEGG pathway of their KEGG reaction, so a group may be only a fragment of its pathway. Arrows are two-way because the pipeline did not curate directions.

reaction | equation | compartment | EC | gene rule | PMID
protoheme ferro-lyase (protoporphyrin-forming) | 2 H(+) + heme b <=> Fe(2+) + Protoporphyrin | intracellular | 4.99.1.1 | HDN1F_11280 or MetaCyc_GIWA_1161_MONOMER | -
S-Adenosyl-L-methionine:uroporphyrin-III C-methyltransferase | H(+) + 2 H(+) + siroheme <=> Fe(2+) + sirohydrochlorin | intracellular | 4.99.1.4 | HDN1F_15800 | -
S-Adenosyl-L-methionine:uroporphyrin-III C-methyltransferase | H(+) + NADH(2-) + sirohydrochlorin <=> NAD(+) + dihydrosirohydrochlorin | intracellular | 1.3.1.76, 2.1.1.107 | HDN1F_15800 | -
S-adenosyl-L-methionine:uroporphyrin-III C-methyltransferase | H(+) + 2 S-adenosyl-L-homocysteine + dihydrosirohydrochlorin <=> 2 S-adenosyl-L-methionine + uroporphyrinogen III(8-) | intracellular | 2.1.1.107 | HDN1F_01020 or HDN1F_15800 | -
coproporphyrinogen-III:S-adenosyl-L-methionine oxidoreductase(decarboxylating) | 2 CO(2) + 2 5'-deoxyadenosine + protoporphyrinogen(2-) + 2 L-methionine zwitterion <=> 2 S-adenosyl-L-methionine + coproporphyrinogen III(4-) | intracellular | 1.3.99.22 | HDN1F_01710 or HDN1F_30500 or HDN1F_00590 or MetaCyc_GIWA_176_MONOMER or MetaCyc_GIWA_1011_MONOMER or MetaCyc_GIWA_3100_MONOMER | -
S-adenosyl-L-methionine:cobalt-factor-II C20-methyltransferase | H(+) + S-adenosyl-L-homocysteine + cobalt-factor III <=> S-adenosyl-L-methionine + cobalt-sirohydrochlorin | intracellular | 2.1.1.151 | HDN1F_26290 | -
R05809 | S-adenosyl-L-homocysteine + cobalt-precorrin 4 <=> S-adenosyl-L-methionine + cobalt-precorrin 3 | intracellular | 2.1.1.131 | HDN1F_26300 | -
cobalt-precorrin-4 methyltransferase | H(+) + S-adenosyl-L-homocysteine + cobalt-precorrin 5 <=> S-adenosyl-L-methionine + cobalt-precorrin 4 | intracellular | 2.1.1.133 | HDN1F_26340 | -
S-adenosyl-L-methionine:precorrin-4 C20-methyltransferase | H(+) + precorrin-3A(7-) + S-adenosyl-L-homocysteine <=> S-adenosyl-L-methionine + dihydrosirohydrochlorin | intracellular | 2.1.1.130 | HDN1F_26290 | -
S-adenosyl-L-methionine:precorrin-3B C17-methyltransferase | 2 H(+) + precorrin-4(8-) + S-adenosyl-L-homocysteine <=> precorrin-3B(7-) + S-adenosyl-L-methionine | intracellular | 2.1.1.131 | HDN1F_26300 | -
S-adenosyl-L-methionine:precorrin-4 C11 methyltransferase | H(+) + precorrin-5(8-) + S-adenosyl-L-homocysteine <=> precorrin-4(8-) + S-adenosyl-L-methionine | intracellular | 2.1.1.133 | HDN1F_26340 or MetaCyc_GIWA_2682_MONOMER | -
R05219 | 2 H(+) + precorrin-6A + S-adenosyl-L-homocysteine + acetate <=> precorrin-5(8-) + S-adenosyl-L-methionine + H2O | intracellular | 2.1.1.152 | HDN1F_26350 | -
S-Adenosyl-L-methionine:1-precorrin-6Y C5,15-methyltransferase (C-12-decarboxylating) | 2 H(+) + CO(2) + precorrin-8X(7-) + 2 S-adenosyl-L-homocysteine <=> 2 S-adenosyl-L-methionine + precorrin-6B | intracellular | 2.1.1.132 | HDN1F_26320 or MetaCyc_GIWA_2680_MONOMER | -
S-adenosyl-L-methionine:magnesium-protoporphyrin-IX O-methyltransferase | S-adenosyl-L-homocysteine + magnesium-protoporphyrin IX 13-monomethyl ester <=> S-adenosyl-L-methionine + Mg-protoporphyrin | intracellular | 2.1.1.11 | - | -
Magnesium-protoporphyrin IX chelatase | H2O + ATP + Mg(2+) + Protoporphyrin <=> 3 H(+) + ADP + phosphate + Mg-protoporphyrin | intracellular | 6.6.1.1 | HDN1F_26370 or MetaCyc_GIWA_2647_MONOMER or MetaCyc_GIWA_2685_MONOMER or MetaCyc_GIWA_2686_MONOMER | -
precorrin-6Y:NADP+ oxidoreductase | H(+) + H(+) + precorrin-6A + NADPH <=> NADP(+) + precorrin-6B | intracellular | 1.3.1.54 | HDN1F_26310 | -
L-glutamate-semialdehyde: NADP+ oxidoreductase(L-glutamyl-tRNA(Glu)-forming) | H(+) + NADPH + L-glutamyl-tRNA(Glu) <=> (S)-4-amino-5-oxopentanoic acid zwitterion + NADP(+) + tRNA(Glu) | intracellular | 1.2.1.70 | HDN1F_18610 or MetaCyc_GIWA_1905_MONOMER | -
(S)-4-Amino-5-oxopentanoate 4,5-aminomutase | 5-aminolevulinate <=> (S)-4-amino-5-oxopentanoic acid zwitterion | intracellular | 5.4.3.8 | HDN1F_03030 or MetaCyc_GIWA_308_MONOMER | -
R05812 | H(+) + cobalt-precorrin-6A + NADPH <=> NADP(+) + cobalt-dihydro-precorrin 6 | intracellular | 1.3.1.54 | HDN1F_26310 | -
magnesium-protoporphyrin-IX 13-monomethyl ester,NADPH:oxygen oxidoreductase (hydroxylating) | H2O + NADP(+) + 131-hydroxy-magnesium-protoporphyrin IX 13-monomethyl ester <=> H(+) + dioxygen + NADPH + magnesium-protoporphyrin IX 13-monomethyl ester | intracellular | 1.14.13.81 | - | -
Coproporphyrinogen:oxygen oxidoreductase(decarboxylating) | 2 H(+) + dioxygen + coproporphyrinogen III(4-) <=> 2 CO(2) + 2 H2O + protoporphyrinogen(2-) | intracellular | 1.3.3.3 | HDN1F_00590 or HDN1F_01710 or HDN1F_30500 or MetaCyc_GIWA_64_MONOMER | -
Uroporphyrinogen-III carboxy-lyase | 4 H(+) + uroporphyrinogen III(8-) <=> 4 CO(2) + coproporphyrinogen III(4-) | intracellular | 4.1.1.37 | HDN1F_23380 or MetaCyc_GIWA_2384_MONOMER | -
Uroporphyrinogen I carboxy-lyase | 4 H(+) + uroporphyrinogen I <=> 4 CO(2) + coproporphyrinogen I | intracellular | 4.1.1.37 | HDN1F_23380 or MetaCyc_GIWA_2384_MONOMER | -
protoporphyrinogen-IX:oxygen oxidoreductase | 3 hydrogen peroxide + Protoporphyrin <=> protoporphyrinogen(2-) + 3 dioxygen | intracellular | 1.3.3.4 | - | -
magnesium-protoporphyrin-IX 13-monomethyl ester,NADPH:oxygen oxidoreductase (hydroxylating) | 2 H2O + NADP(+) + 131-oxo-magnesium-protoporphyrin IX 13-monomethyl ester <=> H(+) + dioxygen + NADPH + 131-hydroxy-magnesium-protoporphyrin IX 13-monomethyl ester | intracellular | 1.14.13.81 | - | -
magnesium-protoporphyrin-IX 13-monomethyl ester,NADPH:oxygen oxidoreductase (hydroxylating) | 2 H2O + NADP(+) + divinyl protochlorophyllide a <=> H(+) + dioxygen + NADPH + 131-oxo-magnesium-protoporphyrin IX 13-monomethyl ester | intracellular | 1.14.13.81 | - | -
Chlorophyllide-a:NADP+ 7,8-oxidoreductase | H(+) + NADPH + monovinyl protochlorophyllide a <=> NADP(+) + chlorophyllide a | intracellular | 1.3.1.33 | - | -
ATP-dependent ferredoxin:protochlorophyllide-a 7,8-oxidoreductase | reduced ferredoxin + 2 ATP + chlorophyllide a <=> oxidized ferredoxin + 2 ADP + 2 phosphate + monovinyl protochlorophyllide a | intracellular | 1.3.7.7 | - | -
chlorophyllide-a:NADP+ oxidoreductase | H(+) + NADPH + divinyl protochlorophyllide a <=> NADP(+) + monovinyl protochlorophyllide a | intracellular | 1.3.1.33, 1.3.1.75 | - | -
L-glutamate:tRNA(Glu) ligase (AMP-forming) | ATP + L-glutamate + tRNA(Glu) <=> diphosphate(3-) + AMP + L-glutamyl-tRNA(Glu) | intracellular | 6.1.1.17, 6.1.1.24 | HDN1F_32160 or MetaCyc_GIWA_3266_MONOMER | -
R05222 | H(+) + GTP + adenosylcobinamide phosphate(1-) <=> diphosphate(3-) + adenosylcobinamide-GDP | intracellular | 2.7.7.62 | HDN1F_08210 or MetaCyc_GIWA_839_MONOMER | -
R05223 | H(+) + GMP(3-) + adenosylcobalamin <=> adenosylcobinamide-GDP + alpha-ribazole | intracellular | 2.7.8.26 | HDN1F_08180 | -
R04594 | alpha-ribazole + phosphate <=> alpha-ribazole 5'-phosphate(2-) + H2O | intracellular | 3.1.3.73 | HDN1F_08190 | -
Nicotinate-nucleotide:dimethylbenzimidazole phospho-D-ribosyltransferase | H(+) + alpha-ribazole 5'-phosphate(2-) + nicotinate <=> 5,6-dimethylbenzimidazole + nicotinate beta-D-ribonucleotide | intracellular | 2.4.2.21 | HDN1F_08200 or MetaCyc_GIWA_838_MONOMER | -
Hydroxymethylbilane hydro-lyase(cyclizing) | H2O + uroporphyrinogen III(8-) <=> preuroporphyrinogen(8-) | intracellular | 4.2.1.75 | HDN1F_01010 | -
porphobilinogen:(4-[2-carboxyethyl]-3-[carboxymethyl]pyrrol-2-yl)methyltransferase (hydrolysing) | H2O + 4 porphobilinogen(1-) <=> 4 NH4(+) + preuroporphyrinogen(8-) | intracellular | 2.5.1.61, 4.2.1.24, 4.3.1.8 | HDN1F_01000 | -
5-aminolevulinate hydro-lyase (adding 5-aminolevulinate and cyclizing; porphobilinogen-forming) | H(+) + 2 H2O + porphobilinogen(1-) <=> 2 5-aminolevulinate | intracellular | 4.2.1.24 | HDN1F_35960 or MetaCyc_GIWA_3652_MONOMER | -
ATP:cob(I)yrinic acid-a,c-diamide Cobeta-adenosyltransferase | H(+) + ATP + Cob(I)yrinate a,c diamide <=> adenosylcob(III)yrinate a,c-diamide + triphosphate(4-) | intracellular | 2.5.1.17 | HDN1F_08220 or HDN1F_26260 | -
R05225 | 4 H(+) + 4 ADP + adenosylcobyrate + 4 L-glutamate + 4 phosphate <=> adenosylcob(III)yrinate a,c-diamide + 4 H2O + 4 ATP + 4 L-glutamine zwitterion | intracellular | 6.3.5.10 | HDN1F_28090 | -
R05224 | 2 H2O + 2 ATP + 2 L-glutamine zwitterion + hydrogenobyrinate <=> 2 H(+) + 2 ADP + 2 L-glutamate + 2 phosphate + hydrogenobyrinate a,c-diamide | intracellular | 6.3.5.9 | HDN1F_26270 or MetaCyc_GIWA_2675_MONOMER | -
cobyrinate:L-glutamine amido-ligase (ADP-forming) | 2 H(+) + 2 ADP + 2 L-glutamate + 2 phosphate + cob(II)yrinic acid a,c diamide(4-) <=> cob(II)yrinate(6-) + 2 H2O + 2 ATP + 2 L-glutamine zwitterion | intracellular | 6.3.5.11 | HDN1F_26270 | -
hydrogenobyrinic-acid-a,c-diamide:cobalt cobalt-ligase (ADP-forming) | H2O + ATP + Co(2+) + hydrogenobyrinate a,c-diamide <=> 3 H(+) + ADP + phosphate + cob(II)yrinic acid a,c diamide(4-) | intracellular | 6.6.1.2 | HDN1F_25990 or HDN1F_26360 or MetaCyc_GIWA_2684_MONOMER | -
ATP:cobinamide Cobeta-adenosyltransferase | H(+) + cob(I)inamide + ATP <=> triphosphate(4-) + adenosylcobinamide | intracellular | 2.5.1.17 | HDN1F_08220 or HDN1F_26260 or MetaCyc_GIWA_840_MONOMER or MetaCyc_GIWA_2674_MONOMER | -
R05221 | H(+) + ADP + adenosylcobinamide phosphate(1-) <=> ATP + adenosylcobinamide | intracellular | 2.7.1.156 | HDN1F_08210 or MetaCyc_GIWA_839_MONOMER | -
R06558 | H(+) + GTP + adenosylcobinamide <=> H(+) + GDP(2-) + adenosylcobinamide phosphate(1-) | intracellular | 2.7.1.156 | HDN1F_08210 | -
adenosylcobyric acid:(R)-1-aminopropan-2-yl phosphate ligase | H(+) + ADP + adenosylcobinamide phosphate(1-) + phosphate <=> (R)-1-ammoniopropan-2-yl phosphate(1-) + ATP + adenosylcobyrate | intracellular | 6.3.1.10 | HDN1F_08150 or HDN1F_08160 | -
adenosylcobyric acid:(R)-1-aminopropan-2-ol ligase (ADP-forming) | H(+) + adenosylcobinamide + ADP + phosphate <=> (2R)-2-hydroxypropylammonium + ATP + adenosylcobyrate | intracellular | 6.3.1.10 | HDN1F_08150 or HDN1F_08160 | -
adenosylcobinamide amidohydrolase | H2O + adenosylcobinamide <=> (2R)-2-hydroxypropylammonium + adenosylcobyrate | intracellular | 3.5.1.90 | HDN1F_08150 or HDN1F_08160 | -
ATP:cob(I)alamin Co-beta-adenosyltransferase | H(+) + ATP + cob(I)alamin <=> triphosphate(4-) + adenosylcobalamin | intracellular | 2.5.1.17 | MetaCyc_GIWA_840_MONOMER or MetaCyc_GIWA_2674_MONOMER | -
cobalt-precorrin 5A acylhydrolase | H(+) + acetaldehyde + Cobalt-precorrin 5B <=> 2 H(+) + H2O + cobalt-precorrin 5 | intracellular | 3.7.1.12 | HDN1F_26330 | -
Precorrin 8X 11,12-methylmutase | H(+) + precorrin-8X(7-) <=> hydrogenobyrinate | intracellular | 5.4.1.2 | MetaCyc_GIWA_2676_MONOMER | -

Genes: HDN1F_01710, HDN1F_30500, HDN1F_00590, MetaCyc_GIWA_176_MONOMER, MetaCyc_GIWA_1011_MONOMER, MetaCyc_GIWA_3100_MONOMER, MetaCyc_GIWA_64_MONOMER, HDN1F_11280, MetaCyc_GIWA_1161_MONOMER, HDN1F_26370, MetaCyc_GIWA_2647_MONOMER, MetaCyc_GIWA_2685_MONOMER, MetaCyc_GIWA_2686_MONOMER, HDN1F_23380, MetaCyc_GIWA_2384_MONOMER, HDN1F_01010, HDN1F_01020, HDN1F_15800, HDN1F_01000, HDN1F_35960, MetaCyc_GIWA_3652_MONOMER, HDN1F_03030, MetaCyc_GIWA_308_MONOMER, HDN1F_18610, MetaCyc_GIWA_1905_MONOMER, HDN1F_32160, MetaCyc_GIWA_3266_MONOMER, HDN1F_26290, HDN1F_26300, HDN1F_26340, HDN1F_26310, MetaCyc_GIWA_2682_MONOMER, HDN1F_26350, HDN1F_26270, MetaCyc_GIWA_2675_MONOMER, HDN1F_25990, HDN1F_26360, MetaCyc_GIWA_2684_MONOMER, HDN1F_08220, HDN1F_26260, HDN1F_28090, MetaCyc_GIWA_840_MONOMER, MetaCyc_GIWA_2674_MONOMER, HDN1F_08210, MetaCyc_GIWA_839_MONOMER, HDN1F_08180, HDN1F_08190, HDN1F_08200, MetaCyc_GIWA_838_MONOMER, HDN1F_08150, HDN1F_08160, HDN1F_26320, MetaCyc_GIWA_2680_MONOMER, HDN1F_26330, MetaCyc_GIWA_2676_MONOMER